One subsystem of EMBL GEMs Marivita hallyeonensis DSM 29431, a genome-scale metabolic model of Marivita hallyeonensis DSM 29431: 3 reactions.
The model file names no subsystems; reactions are grouped by the subsystem or pathway that their identifiers have in BiGG, VMH, KEGG or MetaCyc, so a group may be only a fragment of its pathway.

- Alpha-D-Galactose 1-phosphate + H+ + UTP ⇌ Diphosphate + UDPgalactose in the cytosol. Galactose 1 phosphate uridylyltransferase (EC 2.7.7.64), no gene assigned.
- H2O + Tryptophanyl-beta-D-glucuronide → D-Glucuronate + H+ + L-Tryptophan in the cytosol. Beta-glucuronidase (tryptophanyl), no gene assigned.
- L-Tryptophan + UDP-D-glucuronate ⇌ UDP + Tryptophanyl-beta-D-glucuronide in the cytosol. Glucuronosyltransferase (tryptophanyl), no gene assigned.

Subsystem: Galactose metabolism